One subsystem of Haecon_GEMv09 (haecon-GEM), a genome-scale metabolic model of Haemonchus contortus: 1658 reactions (part 2 of 2).

Boundary reactions, extracellular, both ways: Isolecyl-Glutaminyl-Glutamate; Isolecyl-Glycyl-Arginine; Isolecyl-Prolyl-Lysine; Isolecyl-Seryl-Arginine; Isolecyl-Tryptophanyl-Tyrosine; Leucyl-Alanyl-Arginine; Leucyl-Asparaginyl-Aspartate; Leucyl-Aspartyl-Lysine; Leucyl-Leucyl-Tryptophan; Leucyl-Proline; Leucyl-Prolyl-Arginine; Leucyl-Seryl-Tryptophan; Leucyl-Tryptophan; Leucyl-Tryptophanyl-Arginine; Leucyl-Tyrosyl-Tyrosine; Leucyl-Valine; Lysyl-Arginyl-Leucine; Lysyl-Cysteinyl-Histidine; Lysyl-Glutaminyl-Phenylalanine; Lysyl-Glutamyl-Glutamate; Lysyl-Lysyl-Lysine; Lysyl-Phenylalanyl-Isoleucine; Lysyl-Tryptophanyl-Arginine; Lysyl-Tyrosyl-Isoleucine; Lysyl-Valyl-Phenylalanine; Lysyl-Valyl-Tryptophan; Methionyl-Arginyl-Leucine; Methionyl-Asparaginyl-Tyrosine; Methionyl-Glutaminyl-Tyrosine; Methionyl-Glycyl-Arginine; Methionyl-Histidyl-Lysine; Methionyl-Methionyl-Isoleucine; Methionyl-Phenylalanyl-Arginine; Methionyl-Tryptophanyl-Phenylalanine; Phenylalanyl-Asparaginyl-Methionine; Phenylalanyl-Aspartate; Phenylalanyl-Glutaminyl-Phenylalanine; Phenylalanyl-Leucine; Phenylalanyl-Leucyl-Aspartate; Phenylalanyl-Leucyl-Histidine; Phenylalanyl-Lysyl-Alanine; Phenylalanyl-Lysyl-Proline; Phenylalanyl-Phenylalanine; Phenylalanyl-Phenylalaninyl-Asparagine; Phenylalanyl-Phenylalaninyl-Threonine; Phenylalanyl-Prolyl-Arginine; Phenylalanyl-Seryl-Tryptophan; Phenylalanyl-Threonyl-Lysine; Phenylalanyl-Tryptophanyl-Leucine; Phenylalanyl-Tyrosine; Phenylalanyl-Tyrosinyl-Glutamine; Phenylalanyl-Tyrosinyl-Lysine; Prolyl-Arginyl-Aspartate; Prolyl-Arginyl-Cysteine; Prolyl-Asparaginyl-Cysteine; Prolyl-Cysteine; Prolyl-Glutaminyl-Proline; Prolyl-Glutamatsyl-Lysine; Prolyl-Histidine; Prolyl-Histidyl-Tyrosine; Prolyl-Leucyl-Arginine; Prolyl-Lysyl-Proline; Prolyl-Phenylalanine; Prolyl-Prolyl-Arginine; Prolyl-Prolyl-Proline; Prolyl-Tryptophanyl-Lysine; Prolyl-Tryptophanyl-Threonine; Prolyl-Valyl-Glutamine; Seryl-Arginyl-Alanine; Seryl-Arginyl-Tryptophan; Seryl-Cysteinyl-Arginine; Seryl-Glycyl-Glutamate; Seryl-Lysyl-Histidine; Seryl-Phenylalanyl-Lysine; Seryl-Tryptophanyl-Histidine; Threonyl-Arginyl-Tyrosine; Threonyl-Asparaginyl-Tyrosine; Threonyl-Glutaminyl-Glutamate; Threonyl-Glutaminyl-Tyrosine; Threonyl-Histidinyl-Histidine; Threonyl-Isoleucyl-Arginine; Threonyl-Methionyl-Arginine; Threonyl-Phenylalanyl-Arginine; Threonyl-Seryl-Arginine; Threonyl-Threonyl-Arginine; Threonyl-Tyrosyl-Methionine; Tryptophanyl-Alanyl-Proline; Tryptophanyl-Arginyl-Alanine; Tryptophanyl-Aspartyl-Aspartate; Tryptophanyl-Glutaminyl-Glutamine; Tryptophanyl-Glutamyl-Glycine; Tryptophanyl-Glutamyl-Leucine; Tryptophanyl-Glutamyl-Proline; Tryptophanyl-Glutamyl-Tyrosine; Tryptophanyl-Glycyl-Leucine; Tryptophanyl-Glycyl-Phenylalanine; Tryptophanyl-Glycyl-Valine; Tryptophanyl-Histidyl-Methionine; Tryptophanyl-Isoleucyl-Lysine; Tryptophanyl-Isoleucyl-Tryptophan; Tryptophanyl-Leucyl-Valine; Tryptophanyl-Lysine; Tryptophanyl-Methionyl-Arginine; Tryptophanyl-Methionyl-Valine; Tryptophanyl-Phenylalanine; Tryptophanyl-Prolyl-Glycine; Tryptophanyl-Prolyl-Leucine; Tryptophanyl-Prolyl-Valine; Tryptophanyl-Seryl-Tyrosine; Tryptophanyl-Threonyl-Glutamate; Tryptophanyl-Threonyl-Isoleucine; Tryptophanyl-Threonyl-Tyrosine; Tryptophanyl-Tyrosyl-Glutamine; Tryptophanyl-Tyrosyl-Tyrosine; Tryptophanyl-Valyl-Aspartate; Tyrosyl-Alanine; Tyrosyl-Alaninyl-Phenylalanine; Tyrosyl-Arginyl-Glutamate; Tyrosyl-Arginyl-Serine; Tyrosyl-Aspartyl-Arginine; Tyrosyl-Cysteinyl-Glycine; Tyrosyl-Cysteinyl-Threonine; Tyrosyl-Glutamate; Tyrosyl-Leucyl-Arginine; Tyrosyl-Phenylalanyl-Tyrosine; Tyrosyl-Threonine; Tyrosyl-Tryptophanyl-Phenylalanine; Tyrosyl-Tyrosine; Tyrosyl-Valyl-Methionine; Valyl-Arginyl-Glycine; Valyl-Histidyl-Asparagine; Valyl-Leucyl-Phenylalanine; Valyl-Lysyl-Tyrosine; Valyl-Phenylalanyl-Arginine; Valyl-Prolyl-Tryptophan; Valyl-Seryl-Arginine; Valyl-Tryptophanyl-Phenylalanine; Valyl-Tryptophanyl-Valine; Valyl-Valine; Tryptophanyl-Glycyl-Aspartate; SM pool; L-Homocystine; core 4; F1alpha; D-Galactosamine; glcnac-alpha-1,4-core 1; Menaquinone-10; Menaquinone-11; Menaquinone-7; Menaquinone-9.

Boundary reactions, extracellular, both ways: de-Fuc form of PA6 (wo peptide linkage); lipoamide; N-acetylgalactosamine; N-acetylneuraminate; creatine-phosphate; cis-aconitate; azelaic acid; phosphatidate-LD-TAG pool; O-methylhippurate; glycogenin G4G4; 3alpha,7alpha-dihydroxy-5beta-cholestanate; 3alpha,7alpha,12alpha-trihydroxy-5beta-cholestanate; 5beta-cholestane-3alpha,7alpha,26-triol; 7alpha-hydroxycholest-4-en-3-one; 7alpha,12alpha-dihydroxycholest-4-en-3-one; 7-Ketolithocholate; 2-oxobutyrate; Glutarate; D-gluconic acid; fumarate; Glycylleucine; Glycyl-Phenylalanine; Glycylproline; malate; PPi; indoleacetate; NH4+; galactitol; D-glucarate; glucuronate; maltohexaose; putrescine; spermidine; xanthine; 4-hydroxybenzoate; 3,4-dihydroxyphenylacetate; Menaquinone-8; Indole; Methanethiol; phenylpyruvate; tyramine; 2-hydroxyphenylacetate; lanosterol; vanillylmandelate; glyoxalate; 2-methylbutyrylglycine; 3-methylcrotonoylglycine; isovalerylglycine; N-Acetyl-Tyrosine; Succinylacetone; Vanil-Lactate; N-Acetylvanilalanine; 2-Hydroxy-3-Methyl-Valerate; 2-Hydroxy-Isovalerate; 2-Methyl-3-Hydroxy-Butyrate; 2-Methyl-3-Hydroxy-Valerate; 3-Hydroxy-3-Methyl-Glutarate; 3-Methyl-Glutaconate; 3-Methyl-Glutarate; Propionyl-Glycine; Mevalonate-Lactone; Tiglyl Glycine; 3-Hydroxy-Glutarate; Glutaconate; 3-Hydroxyisovaleric Acid; 3-Hydroxy-Adipate; 3-Hydroxy-Sebacic Acid; 3-Hydoxy-Suberic Acid; 5-Hydroxyhexanoic Acid; 7-Hydroxy-Octanoate; Ethylmalonic Acid; Hexanoyl-Glycine; Methyl-Succinate; Suberyl-Glycine; 4-Hydroxy-Butyrate; 2-Hydroxy-Isocaproate; 2-Hydroxy-Glutarate; 7Z,10Z-Hexadecadienoic Acid; (Z,Z,Z)-7,10,13-Hexadecatrienoic Acid; Trans-Delta-2-Heptadecanoic Acid; Trans,Cis,Cis-2,11,14-Eicosatrienoic Acid; 5,8,11,14,17-Eicosapentenoic Acid; isobutyrylglycine; N-acetyl-L-cysteine; 4-coumarate; succinate semialdehyde; 15(R)-HEPE; ecgonine-methyl ester; 12-hydroxy-arachidonate; 18-hydroxy-arachidonate; squalene; 5-guanidino-2-oxopentanoate; 4-androstene-3,17-dione; dehydroepiandrosterone; 16alpha-hydroxydehydroepiandrosterone; 5alpha-androstane-3,17-dione; 5alpha-androstane-3alpha,17beta-diol; estrone; 2-hydroxyestrone; 2-hydroxyestradiol-17beta; 2-methoxyestrone; 2-methoxyestradiol-17beta; 21-hydroxyallopregnanolone; 11-deoxycortisol; 11-deoxycorticosterone; pregnenolone; allopregnanolone; 17alpha-hydroxyprogesterone; 17alpha-hydroxypregnenolone; 5alpha-pregnane-3,20-dione; cholesterol-ester-palm; pregnenolone sulfate; 17alpha-hydroxypregnenolone sulfate; 24-hydroxycholesterol; 26-hydroxycholesterol; 25-hydroxycholesterol; desmosterol; cholesterol-sulfate; 3-iodo-L-tyrosine; 3,5-diiodo-L-tyrosine; 13-cis-retinoate; 9-cis-retinoate; 2,5-dihydroxybenzoate; 3,4-dihydroxymandelate; formyl-N-acetyl-5-methoxykynurenamine; peroxynitrite; (18R)-HEPE; 5(S)-HEPE; 5,15-DiHETE; 15-deoxy-prostaglandin J2; 11-dehydro-thromboxane B2; 4-hydroxy-2-nonenal; homocysteine-thiolactone; gamma-glutamyl-cysteine; N8-acetylspermidine; 5-methoxytryptophol; melatonin; 6-hydroxymelatonin; tryptamine; picolinic acid; N-methylsalsolinol; salsolinol; uroporphyrin I; N-methylhistamine; porphobilinogen; 1,3-diaminopropane; methylamine; propane-1,2-diol; S-adenosylmethioninamine; L-xylulose.

Boundary reactions, extracellular, both ways: D-xylulose; malonic-dialdehyde; sphingosine; hexadecenoylcarnitine(9); imidazole-4-acetate; 5-hydroxytryptophol; 5,10-methylene-THF; protoporphyrin; aminoacetone; quinonoid dihydrobiopterin; sphinganine; selenomethionine; N1-acetylspermidine; calcitriol; pristanic acid; 12,13-hydroxyoctadec-9(z)-enoate; 9,10-hydroxyoctadec-12(Z)-enoate; fructose-1,6-bisphosphate; cocaine; 5-amino-2-oxopentanoic acid; Very Low Density Lipoprotein; Intermediate Density Lipoprotein; Low Density Lipoprotein; High Density Lipoprotein; apoB100; apoC1; apoC2; apoC3; apoE; Dopamine 4-O-Sulphate; Dopamine-4-O-Glucuronide; Dopamine-3-O-Glucuronide; 4-S-Glutathionyl-5,6-Dihydroxyindoline; 5-S-Cysteinyldopamine; 5-S-glutathionyl-dopamine; 6,7-dihydroxy-1,2,3,4-tetrahydroisoquinoline; 1,2-dehydrosalsolinol; GD3; glucosylceramide pool; GM3; CMP-N-acetylneuraminate; GD2; GD1a; 3,4-Dihydroxyphenylethanol; PI pool; 12(S)-HHT; 5-S-glutathionyl-L-dopa; 5-S-Cysteinylglycine Dopa; 5-S-cysteinyldopa; Galactosyl Glucosyl Ceramide; GA1; GM1alpha; GM2alpha; Ganglioside Gm1; GM1b; GD1b; GT1b; NADH; 12-Dehydrocholic acid; 12-Oxodeoxycholic acid; 12oxo-3alpha,7alpha-Dihydroxy-5beta-cholan-24-oic acid; 3-Dehydrochenodeoxychollyc acid; 7oxo-3alpha-hydroxy-5beta-cholan-24-oic acid; 3-Dehydrocholic acid; 3oxo-7alpha,12alpha-Dihydroxy-5beta-cholan-24-oic acid; 3-dehydro-Deoxycholate; 3-dehydro-Lithocholate; 7-Dehydrochenodeoxycholic acid; 7oxo-3alpha-hydroxy-5beta-cholan-24-oic acid; 7-Dehydrocholic acid; 7-Oxodeoxycholic acid; 7oxo-3alpha,12alpha-Dihydroxy-5beta-cholan-24-oic acid; Cholic acid-24glucuronide, CA-24G; Cholic acid 3-sulfate; Chenodeoxycholic acid-24glucuronide, CDCA-24G; Chenodeoxycholic acid-3glucuronide, CDCA-3G; Coprostanol; Deoxycholic acid-24glucuronide, CDA-24G; Deoxycholic acid-3glucuronide, CDA-3G; Deoxycholic acid 3-sulfate; Glycocholic acid 3-sulfate; Glycochenodeoxycholic acid 3-sulfate; Glycodeoxycholic acid 3-sulfate; Glycoursodeoxycholic acid 3-sulfate; Hyocholic acid-24glucuronide, HCA-24G; Hyocholic acid-6glucuronide, HCA-6G; Hyodeoxycholic acid-24glucuronide, HDCA-24G; Hyodeoxycholic acid-6glucuronide, HDCA-6G; Hyocholic acid; gamma-Muricholate; Isochenodeoxycholic acid; 3beta,7alpha-Dihydroxy-5beta-cholanic acid; Isochenodeoxycholic acid; 3beta,7alpha,12alpha-Trihydroxy-5beta-cholanic acid; Lithocholic acid-24glucuronide, CDCA-24G; Lithocholic acid-3glucuronide, CDCA-3G; Lithocholic acid 3-sulfate; Taurocholic acid 3-sulfate; Taurochenodeoxycholic acid 3-sulfate; Taurodeoxycholic acid 3-sulfate; Taurohyocholic acid; N-(3alpha,6alpha,7alpha-Trihydroxy-5beta-cholan-24-oyl)taurine; Tauroursodeoxycholic acid 3-sulfate; Ursocholic acid; 3alpha,7beta,12alpha-Trihydroxy-5beta-cholan-24-oic acid; 3alpha,7beta,12alpha-Trihydroxy-5beta-cholanic acid; 7beta-Hydroxyisocholic acid; 7-Epicholic acid; Ursodeoxycholic acid 3-sulfate; 12-HT or M-VI, 12-hydroxy tacrolimus; 13,31-O-Didesmethyl-tacrolimus; 13-O-desmethyl tacrolimus, 13-DMT or M-I; 1,4-Dihydroxy-midazolam; 13,15-O-didesmethyl tacrolimus; 15,31-O-Didesmethyl-tacrolimus; 15-DMT or M-III, 15-O-desmethyl tacrolimus; 1-hydroxy S-ibuprofen; 1-hydroxy S-ibuprofen-glucuronide; 1'-OH-midazolam-glucuronide; 1'-OH-midazolam; 2-hydroxy-atorvastatin-acid / ortho-hydroxy-atorvastatin acid; 2-hydroxy-atorvastatin-acyl-glucuronide; 2-hydroxy-atorvastatin-lactone / ortho-hydroxy-atorvastatin lactone; 2-hydroxy-atorvastatin-lactone-glucuronide; 2-hydroxy-R-ibuprofen; 2-hydroxy-S-ibuprofen; 2-hydroxy S-ibuprofen-glucuronide; 31-DMT or M-II, 31-O-desmethyl tacrolimus; 3'-alpha,5'beta-dihydroxy-pravastatin / 3'-alpha5'beta6'beta-trihydroxy pravastatin; 3',5'-dihydrodiol-simvastatin-lactone form; 3-hydroxy R-ibuprofen; 3-hydroxy S-ibuprofen; 3-hydroxy S-ibuprofen-glucuronide; 3''-hydroxy-lovastatin acid form; 3'-S-hydroxy-pravastatin; 3'-S-hydroxy-pravastatin-tetranor; 3'-hydroxy-simvastatin-acid form; 3-alpha-iso-pravastatin; 3-hydroxy-acetaminophen; 4-beta-OH-gliclazide; 4-hydroxy-atorvastatin-acid / para-hydroxy-atorvastatin acid; 4-hydroxy-atorvastatin-lactone / para-hydroxy-atorvastatin lactone; 4-OH-midazolam-glucuronide; 4-OH-midazolam; 3-keto-5,6,-dihydroxy-pravastatin; 5,6-epoxy-3-alpha-iso-pravastatin; 5-hydroxy-fluvastatin; 5-hydroxy-fluvastatin-glucuronide; 6-alpha-OH-gliclazide; 6-beta-OH-gliclazide; 6-beta-OH-gliclazide-glucuronide; 6'-beta-carboxy-simvastatin-acid form; 6-epipravastatin; 6'-beta-hydroxy-lovastatin lactone form; 6'-beta-hydroxy-methyl-simvastatin-acid form; 6'-beta-hydroxy simvastatin acid; 6'-exomethylene-lovastatin-acid form; 6'-exomethylene-lovastatin lactone form; 6-hydroxy-fluvastatin; 6-hydroxy-fluvastatin-glucuronide; 7-alpha-OH-gliclazide; 7-beta-OH-gliclazide; 7-beta-OH-gliclazide-glucuronide; 7-hydroxy-3-alpha-iso-pravastatin; acetaminophen/paracetamol.

Boundary reactions, extracellular, both ways: Acetaminophen glucuronide; acetaminophen-glutathione-conjugate; allopurinol; AM19 (cyclosporine); AM1A4N (cyclosporine); AM1Ac (cyclosporine); AM1A (cyclosporine); AM1AL (cyclosporine); AM1c4N9 (cyclosporine); AM1c9 (cyclosporine); AM1c (cyclosporine); AM1c-glucuronide (cyclosporine); AM1 (cyclosporine); AM4N9 (cyclosporine); AM4N (cyclosporine); AM9 (cyclosporine); atorvastatin-acid; atorvastatin-lactone; R-carboxy ibuprofen; S-carboxy ibuprofen; S-carboxy ibuprofen glucuronide; carboxy-gliclazide; cerivastatin; cerivastatin-M1; cerivastatin-M23; cerivastatin-M24; cyclosporine; cyclosporine-sulphate; cysteine-conjugate-acetaminophen; deoxy-fluvastatin-dinor; N-desisopropyl-fluvastatin; dehydro-gliclazide; desacyl dehydro-pravastatin; 31-O-Desmethyl,19-Hydroxy,37, 39-Epoxy-tacrolimus; fluvastatin; des-isopropyl-dihydro-fluvastatin-tetranor; des-isopropyl-dihydro-fluvastatin-tetranor-glucuronide; glucuronide-conjugate of 3-methoxy-acetaminophen; Gliclazide; glucuronide-thiomethyl-acetaminophen conjugate; ibuprofen-R; ibuprofen-S; ibuprofen acyl glucuronide; 3'-hydroxy-iso-delta-4',5'-hydroxy acid form of lovastatin; Losartan-E3174/ losartan-M6; Losartan; Losartan-N1-glucuronide; Losartan-M1; Losartan-M2; Losartan-M4 (glucuronide derivative); Losartan-M5; Losartan-N2-glucuronide / Losartan-M7; lovastatin lactone form; Midazolam; Midazolam-glucuronide; acetaminophen-mercapturate-conjugate/N-acetyl-cysteine-acetaminophen; Methyl-hydroxy-gliclazide; N-desmethyl-rosuvastatin; acid metabolite of nifedipine; lactone form of nifedipine; Nitropyridine metabolite of nifedipine; hydroxy metabolite of nifedipine; oxypurinol; oxypurinol-1-riboside; oxypurinol-7-riboside; des-isoproylpropionic-acid-fluvastatin; pitavastatin; pitavastatin-lactone; pitavastatin-M3; pravastatin; pravastatin glucuronide; rosuvastatin; rosuvastatin-5S-lactone; sulphate-conjugate-3-methoxy-acetaminophen; simvastatin lactone form; simvastatin dihydroxy acid form; sulphate-conjugate of thiomethyl-acetaminophen; sulphate-conjugate-acetaminophen; Tacrolimus; taurine conjugate of S-ibuprofen; threo-isomer of fluvastain; trans-lactone-fluvastatin; Torasemide; Torasemide-M1; Torasemide-M3; Torasemide-M5; triol metabolite of pravastatin; thiomethyl-sulphoxide-acetaminophen-glucuronide; thiomethyl-sulphoxide-acetaminophen-sulphate; 1-alpha,25-dihydroxyvitamin D2; 2-arachidonoylglycerol; TAG-chylomicron pool; 1,2-diacylglycerol-chylomicron pool; fatty acid-chylomicron pool; 1-acylglycerol-chylomicron pool; 1,2-diacylglycerol-VLDL pool; fatty acid-VLDL pool; 1-acylglycerol-VLDL pool; fatty acid-uptake pool; (10Z)-heptadecenoic acid; (11Z,14Z)-eicosadienoic acid; (11Z,14Z,17Z)-eicosatrienoic acid; (13Z)-eicosenoic acid; (13Z)-octadecenoic acid; (13Z,16Z)-docosadienoic acid; (7Z)-octadecenoic acid; (7Z)-tetradecenoic acid; 10,13,16,19-docosatetraenoic acid; 10,13,16-docosatriynoic acid; 12,15,18,21-tetracosatetraenoic acid; 13,16,19-docosatrienoic acid; 7-palmitoleic acid; 8,11-eicosadienoic acid; 9-eicosenoic acid; 9-heptadecylenic acid; cis-cetoleic acid; heneicosanoic acid; mead acid; nonadecylic acid; physeteric acid; tricosanoic acid; tridecylic acid; ximenic acid; bile-PC pool; retinyl palmitate; Li+; guanidine; metformin; quinidine; Mg2+; Cu2+; cimetidine; biomass; chenodiol; LacCer pool; Chylomicron Lipoprotein; steroids; xenobiotics; arachidonate derivatives; 1,2-diacylglycerol-LD-PC pool; N-formyl-L-glutamate; alpha-muricholic acid; beta-muricholic acid; dehydrocholic acid; tauro-alpha-muricholic acid; omega-muricholic acid; taurohyocholic acid; glycohyocholic acid; glycohyodeoxycholic acid; glycodehydrocholic acid.

Boundary reactions, extracellular, both ways: hyocholic acid; tauro-omega-muricholic acid; tauro-beta-muricholic acid; murideoxycholic acid; taurodehydrocholic acid; tauro-hyodeoxycholic acid; (2R)-pristanic acid; (3S)-phytanic acid.

Subsystem: Exchange/demand reactions